A KEGG organism pathway
Organism: Clostridium drakei (Prokaryotes > Bacteria > Clostridia > Clostridium)
Genes are placed on KEGG's reference pathway by orthology. The organism may not use every step.

## Reactions
  Lactoyl-CoA => (S)-Lactate. Lactoyl-CoA + Acetate <=> (S)-Lactate + Acetyl-CoA (R05508, EC 2.8.3.1). Catalysed by propionate CoA-transferase: B9W14_06710, B9W14_06535.
  Phenylacetonitrile => Phenylacetic acid. Phenylacetonitrile + 2 H2O <=> Phenylacetic acid + Ammonia (R07855, EC 3.5.5.1). Catalysed by nitrilase: B9W14_14775.

Name of this pathway: Styrene degradation - Clostridium drakei
KEGG pathway cdrk00643
Class: Metabolism > Xenobiotics biodegradation and metabolism
